AMP biosynthesis via de novo pathway in Chenopodium quinoa

Class: Purine metabolism. Proteins placed by automatic annotation (unreviewed entries).

Sub-pathway: AMP from IMP
Step 1 of 2: adenylosuccinate synthase (EC 6.3.4.4). Genes: PURA (A0A803MA78)
  IMP + L-aspartate + GTP = N(6)-(1,2-dicarboxyethyl)-AMP + GDP + phosphate + 2 H(+) [RHEA:15753]
Step 2 of 2: adenylosuccinate lyase (EC 4.3.2.2). Genes: LOC110687782 (A0A803KQ37), LOC110703426 (A0A803LNK5)
  (2S)-2-[5-amino-1-(5-phospho-beta-D-ribosyl)imidazole-4-carboxamido]succinate = 5-amino-1-(5-phospho-beta-D-ribosyl)imidazole-4-carboxamide + fumarate [RHEA:23920]
  N(6)-(1,2-dicarboxyethyl)-AMP = fumarate + AMP [RHEA:16853]
